UMP biosynthesis via salvage pathway in Fervidobacterium pennivorans DSM 9078

Class: Pyrimidine metabolism. Proteins placed by automatic annotation (unreviewed entries).

Sub-pathway: UMP from uracil
Step 1 of 1: uracil phosphoribosyltransferase (EC 2.4.2.9). Genes: upp (Ferpe_0726, H9UBF5), upp (Ferpe_0771, H9UBJ5)
  UMP + diphosphate = 5-phospho-alpha-D-ribose 1-diphosphate + uracil [RHEA:13017]

Sub-pathway: UMP from uridine
Step 1 of 1: uridine/cytidine kinase (EC 2.7.1.48). Genes: Ferpe_0500 (H9UAU5)
  cytidine + ATP = CMP + ADP + H(+) [RHEA:24674]
  uridine + ATP = UMP + ADP + H(+) [RHEA:16825]
